FAD biosynthesis in Oxalicibacterium faecigallinarum

Class: Cofactor biosynthesis. Proteins placed by automatic annotation (unreviewed entries).

Sub-pathway: FAD from FMN
Step 1 of 1: FAD synthase (EC 2.7.7.2); riboflavin kinase (EC 2.7.1.26). Genes: ribF (GCM10008066_13190, A0A8J3F0U6)
  FMN + ATP + H(+) = FAD + diphosphate [RHEA:17237]
  riboflavin + ATP = FMN + ADP + H(+) [RHEA:14357]
